5-phospho-alpha-D-ribose 1-diphosphate biosynthesis in Acromyrmex echinatior

Class: Metabolic intermediate biosynthesis. Proteins placed by automatic annotation (unreviewed entries).

Sub-pathway: 5-phospho-alpha-D-ribose 1-diphosphate from D-ribose 5-phosphate (route I)
Step 1 of 1: ribose-phosphate diphosphokinase (EC 2.7.6.1). Genes: G5I_05669 (F4WIZ3)
  D-ribose 5-phosphate + ATP = 5-phospho-alpha-D-ribose 1-diphosphate + AMP + H(+) [RHEA:15609]
